ADP-L-glycero-beta-D-manno-heptose biosynthesis in Vreelandella nanhaiensis

Class: Nucleotide-sugar biosynthesis. Proteins placed by automatic annotation (unreviewed entries).

Sub-pathway: ADP-L-glycero-beta-D-manno-heptose from D-glycero-beta-D-manno-heptose 7-phosphate
Step 1 of 4: D-glycero-beta-D-manno-heptose-7-phosphate kinase (EC 2.7.1.167); D-glycero-beta-D-manno-heptose 1-phosphate adenylyltransferase (EC 2.7.7.70). Genes: hldE (ELY38_10435, A0A3S0Y659)
  D-glycero-beta-D-manno-heptose 7-phosphate + ATP = D-glycero-beta-D-manno-heptose 1,7-bisphosphate + ADP + H(+) [RHEA:27473]
  D-glycero-beta-D-manno-heptose 1-phosphate + ATP + H(+) = ADP-D-glycero-beta-D-manno-heptose + diphosphate [RHEA:27465]
Step 4 of 4: ADP-glyceromanno-heptose 6-epimerase (EC 5.1.3.20). Genes: hldD (ELY38_10475, A0A3S0YW95)
  ADP-D-glycero-beta-D-manno-heptose = ADP-L-glycero-beta-D-manno-heptose [RHEA:17577]
